Lipid metabolism > fatty acid biosynthesis > endoplasmic reticulum-localized fatty acid elongase (FAE) system > fatty acid elongation complex > 3-ketoacyl-CoA reductase (KCR)
Chlamydomonas reinhardtii, MapMan bin assignment (PLAZA 5.0)

Identifier: 5.1.6.1.1
Parent bin: Lipid metabolism > fatty acid biosynthesis > endoplasmic reticulum-localized fatty acid elongase (FAE) system > fatty acid elongation complex

Genes assigned to this bin (1):
- CHLRE_09g392430v5 (uncharacterized protein)
